Organism: Chitinophaga agrisoli. Proteins placed by automatic annotation (unreviewed entries).

Sub-pathway: (S)-dihydroorotate from bicarbonate
Step 1 of 3: carbamoyl-phosphate synthase (glutamine-hydrolyzing) (EC 6.3.5.5); glutaminase (EC 3.5.1.2). Genes: carA (F0L74_17005, A0A5B2VU01)
  hydrogencarbonate + L-glutamine + 2 ATP + H2O = carbamoyl phosphate + L-glutamate + 2 ADP + phosphate + 2 H(+) [RHEA:18633]
  L-glutamine + H2O = L-glutamate + NH4(+) [RHEA:15889]
Step 2 of 3: aspartate carbamoyltransferase (EC 2.1.3.2). Genes: pyrB (F0L74_08100, A0A5B2VTX8)
  carbamoyl phosphate + L-aspartate = N-carbamoyl-L-aspartate + phosphate + H(+) [RHEA:20013]

Sub-pathway: orotate from (S)-dihydroorotate (quinone route)
Step 1 of 1: dihydroorotate dehydrogenase (quinone) (EC 1.3.5.2). Genes: pyrD (F0L74_32290, A0A5B2VQZ7)
  (S)-dihydroorotate + a quinone = orotate + a quinol [RHEA:30187]

Sub-pathway: UMP from orotate
Step 1 of 2: orotate phosphoribosyltransferase (EC 2.4.2.10). Genes: pyrE (F0L74_26100, A0A5B2VN05)
  orotidine 5'-phosphate + diphosphate = orotate + 5-phospho-alpha-D-ribose 1-diphosphate [RHEA:10380]
Step 2 of 2: orotidine-5'-phosphate decarboxylase (EC 4.1.1.23). Genes: pyrF (F0L74_28255, A0A5B2VPE5)
  orotidine 5'-phosphate + H(+) = UMP + CO2 [RHEA:11596]

Pathway: UMP biosynthesis via de novo pathway (pyrimidine metabolism) in Chitinophaga agrisoli.
